MapMan bin: Secondary metabolism > phenolics > flavonoid biosynthesis > anthocyanidins > anthocyanidin reductase
Species: Solanum lycopersicum
Database: MapMan bin assignment (MapMan store resource 539)
Identifier: 9.2.2.10.3
Parent bin: Secondary metabolism > phenolics > flavonoid biosynthesis > anthocyanidins

Genes assigned to this bin (1):
- LOC101263493 (anthocyanidin reductase ((2S)-flavan-3-ol-forming))
